Organism: Hordeum vulgare
Source: MapMan bin assignment (PLAZA 5.0)

Arsenate reductase (2):
Horvu_MOREX_1H01G335900, Horvu_MOREX_4H01G551300

Arsenate reductase (7):
Horvu_MOREX_6H01G012100, Horvu_MOREX_6H01G012300, Horvu_MOREX_6H01G012400, Horvu_MOREX_6H01G164700, Horvu_MOREX_7H01G170800, Horvu_MOREX_7H01G721300, Horvu_MOREX_7H01G721500

Glutathione-mediated detoxification (6):
Horvu_MOREX_4H01G317400, Horvu_MOREX_1H01G385200, Horvu_MOREX_4H01G317500, Horvu_MOREX_7H01G227000, Horvu_MOREX_4H01G317300, Horvu_MOREX_4H01G316600

Vacuolar sequestration (1):
Horvu_MOREX_2H01G636500

MapMan bin: External stimuli response > toxic compounds > arsenic
Identifier: 26.7.2
Parent bin: External stimuli response > toxic compounds
Child terms with annotated genes: External stimuli response > toxic compounds > arsenic > arsenate reductase (ACR2) (2); External stimuli response > toxic compounds > arsenic > arsenate reductase (HAC) (7); External stimuli response > toxic compounds > arsenic > glutathione-mediated detoxification (6); External stimuli response > toxic compounds > arsenic > vacuolar sequestration (1)
